MapMan bin: Cellular respiration > tricarboxylic acid cycle > succinate dehydrogenase complex > components > membrane-anchor component SDH4
Species: Cucumis sativus L.
Database: MapMan bin assignment (PLAZA 5.0)
Identifier: 2.3.6.1.4
Parent bin: Cellular respiration > tricarboxylic acid cycle > succinate dehydrogenase complex > components

Genes assigned to this bin (3):
- CsaV3_5G015820
- CsaV3_5G015890
- CsaV3_5G015960
